Pentose phosphate pathway in Kocuria palustris PEL

Class: Carbohydrate degradation. Proteins placed by automatic annotation (unreviewed entries).

Sub-pathway: D-glyceraldehyde 3-phosphate and beta-D-fructose 6-phosphate from D-ribose 5-phosphate and D-xylulose 5-phosphate (non-oxidative stage)
Step 2 of 3: transaldolase (EC 2.2.1.2). Genes: tal (C884_00031, M2XFG0)
  D-sedoheptulose 7-phosphate + D-glyceraldehyde 3-phosphate = D-erythrose 4-phosphate + beta-D-fructose 6-phosphate [RHEA:17053]

Sub-pathway: D-ribulose 5-phosphate from D-glucose 6-phosphate (oxidative stage)
Step 1 of 3: glucose-6-phosphate dehydrogenase (NADP(+)) (EC 1.1.1.49); glucose-6-phosphate dehydrogenase [NAD(P)(+)] (EC 1.1.1.363). Genes: zwf (C884_00034, M2YH56)
  D-glucose 6-phosphate + NADP(+) = 6-phospho-D-glucono-1,5-lactone + NADPH + H(+) [RHEA:15841]
Step 2 of 3: 6-phosphogluconolactonase (EC 3.1.1.31). Genes: pgl (C884_00036, M2XFG5)
  6-phospho-D-glucono-1,5-lactone + H2O = 6-phospho-D-gluconate + H(+) [RHEA:12556]
Step 3 of 3: phosphogluconate dehydrogenase (NADP(+)-dependent, decarboxylating) (EC 1.1.1.44). Genes: C884_00686 (M2WCK3)
  6-phospho-D-gluconate + NADP(+) = D-ribulose 5-phosphate + CO2 + NADPH [RHEA:10116]
